Nucleotide interconversion in Lachnospiraceae nov ERR1022431
Subsystem of AGORA2 Lachnospiraceae nov ERR1022431, a genome-scale metabolic model of Lachnospiraceae nov ERR1022431, version 2.01. It holds 35 reactions and 22 genes.
Reactions are grouped by the subsystem they have in other AGORA2 strains.

- AMP + ATP ⇌ 2 ADP in the cytoplasm. Adenylate Kinase (EC 2.7.4.3), encoded by ERR1022431.contigs.RAST.CDS.252.
- ADPribose + H2O → AMP + 2 H+ + alpha-D-Ribose 5-phosphate in the cytoplasm. ADPribose Diphosphatase (EC 3.6.1.13), encoded by ERR1022431.contigs.RAST.CDS.501.
- L-aspartate + GTP + IMP → N6-(1,2-Dicarboxyethyl)-AMP + GDP + 2 H+ + phosphate in the cytoplasm. Adenylosuccinate Synthase (EC 6.3.4.4), encoded by ERR1022431.contigs.RAST.CDS.973.
- H2O + adenosine 3,5-bismonophosphate(4-) → AMP + phosphate in the cytoplasm. 3, 5-Bisphosphate Nucleotidase (EC 3.1.3.7, 3.1.3.97), no gene assigned.
- ATP + Cytidine → ADP + CMP + H+ in the cytoplasm. ATPcytidine 5-Phosphotransferase (EC 2.7.1.213, 2.7.1.48), encoded by ERR1022431.contigs.RAST.CDS.3779 or ERR1022431.contigs.RAST.CDS.988.
- Cytidine + GTP → CMP + GDP + H+ in the cytoplasm. cytidine kinase (GTP) (EC 2.7.1.213, 2.7.1.48), encoded by ERR1022431.contigs.RAST.CDS.3779 or ERR1022431.contigs.RAST.CDS.988.
- Cytidine + ITP(3-) → CMP + H+ + IDP(3-) in the cytoplasm. ITPcytidine 5-phosphotransferase (EC 2.7.4.14), encoded by ERR1022431.contigs.RAST.CDS.3801 or ERR1022431.contigs.RAST.CDS.331 or ERR1022431.contigs.RAST.CDS.3098.
- ATP + CMP ⇌ ADP + CDP in the cytoplasm. Cytidylate Kinase (CMP) (EC 2.7.4.14, 2.7.4.25), encoded by ERR1022431.contigs.RAST.CDS.3801 or ERR1022431.contigs.RAST.CDS.3098 or ERR1022431.contigs.RAST.CDS.331.
- ATP + CDP ⇌ ADP + CTP in the cytoplasm. Nucleoside-Diphosphate Kinase (ATP:CDP) (EC 2.7.4.6), no gene assigned.
- CTP + Reduced thioredoxin → dCTP + H2O + Oxidized thioredoxin in the cytoplasm. ribonucleoside-triphosphate reductase (CTP) (EC 1.17.4.2), encoded by ERR1022431.contigs.RAST.CDS.537 or ERR1022431.contigs.RAST.CDS.829.
- ATP + dCMP ⇌ ADP + dCDP in the cytoplasm. Cytidylate Kinase (dCMP) (EC 2.7.4.13, 2.7.4.14, 2.7.4.25), encoded by ERR1022431.contigs.RAST.CDS.3801 or ERR1022431.contigs.RAST.CDS.3098 or ERR1022431.contigs.RAST.CDS.331.
- 2-deoxyadenosine + H2O + H+ → Deoxyinosine + Ammonium in the cytoplasm. Deoxyadenosine Deaminase (EC 3.5.4.4), encoded by ERR1022431.contigs.RAST.CDS.559.
- ATP + dGMP ⇌ ADP + dGDP in the cytoplasm. Deoxyguanylate Kinase (dGMP:ATP) (EC 2.7.4.12, 2.7.4.13, 2.7.4.8), encoded by ERR1022431.contigs.RAST.CDS.3179 or ERR1022431.contigs.RAST.CDS.3558.
- Deoxyuridine + phosphate ⇌ 2-Deoxy-D-ribose 1-phosphate + uracil in the cytoplasm. Deoxyuridine Phosphorylase (EC 2.4.2.1, 2.4.2.2, 2.4.2.3, 2.4.2.4), encoded by ERR1022431.contigs.RAST.CDS.1781.
- H2O + IMP + NAD+ → H+ + NADH + Xanthosine 5-phosphate in the cytoplasm. IMP Dehydrogenase (EC 1.1.1.205), encoded by ERR1022431.contigs.RAST.CDS.3771 or ERR1022431.contigs.RAST.CDS.856.
- ATP + L-glutamine + H2O + Xanthosine 5-phosphate → AMP + L-glutamate + GMP + 2 H+ + Diphosphate in the cytoplasm. GMP Synthase (EC 6.3.5.2), encoded by ERR1022431.contigs.RAST.CDS.1091 or ERR1022431.contigs.RAST.CDS.3320.
- ATP + GMP ⇌ ADP + GDP in the cytoplasm. Guanylate Kinase (GMP:ATP) (EC 2.7.4.8), encoded by ERR1022431.contigs.RAST.CDS.3558 or ERR1022431.contigs.RAST.CDS.3179.
- dATP + GMP ⇌ dADP + GDP in the cytoplasm. guanylate kinase (GMPdATP) (EC 2.7.4.8), encoded by ERR1022431.contigs.RAST.CDS.3558 or ERR1022431.contigs.RAST.CDS.3179.
- ATP + dAMP(2-) ⇌ ADP + dADP in the cytoplasm. ATP:AMP Phosphotransferase Ec:2.7.4.11, encoded by ERR1022431.contigs.RAST.CDS.252.
- ATP + GDP ⇌ ADP + GTP in the cytoplasm. Nucleoside-Diphosphate Kinase (ATP:GDP) (EC 2.7.4.6), no gene assigned.
- ATP + UDP ⇌ ADP + UTP in the cytoplasm. Nucleoside-Diphosphate Kinase (ATP:UDP) (EC 2.7.4.6), no gene assigned.
- ATP + Ammonium + UTP → ADP + CTP + 2 H+ + phosphate in the cytoplasm. CTP Synthase (NH3) (EC 6.3.4.2), encoded by ERR1022431.contigs.RAST.CDS.966.
- Cytidine + UTP → CMP + H+ + UDP in the cytoplasm. UTPcytidine 5-phosphotransferase (EC 2.7.1.48), encoded by ERR1022431.contigs.RAST.CDS.3779 or ERR1022431.contigs.RAST.CDS.988.
- Reduced thioredoxin + UTP → dUTP + H2O + Oxidized thioredoxin in the cytoplasm. ribonucleoside-triphosphate reductase (UTP) (EC 1.17.4.2), encoded by ERR1022431.contigs.RAST.CDS.829 or ERR1022431.contigs.RAST.CDS.537.
- Adenosine + phosphate ⇌ Adenine + alpha-D-Ribose 1-phosphate in the cytoplasm. Purine-Nucleoside Phosphorylase (Adenosine) (EC 2.4.2.1), encoded by ERR1022431.contigs.RAST.CDS.1781.
- Adenine + H2O + H+ → Hypoxanthine + Ammonium in the cytoplasm. adenine deaminase (EC 3.5.4.2), encoded by ERR1022431.contigs.RAST.CDS.3213.
- phosphate + xanthosine ⇌ alpha-D-Ribose 1-phosphate + Xanthine in the cytoplasm. Purine-Nucleoside Phosphorylase (Xanthosine) (EC 2.4.2.-, 2.4.2.1), encoded by ERR1022431.contigs.RAST.CDS.1781.
- ATP + Reduced thioredoxin → dATP + H2O + Oxidized thioredoxin in the cytoplasm. ribonucleoside-triphosphate reductase (ATP) (EC 1.17.4.2), encoded by ERR1022431.contigs.RAST.CDS.829 or ERR1022431.contigs.RAST.CDS.537.
- GTP + Reduced thioredoxin → dGTP + H2O + Oxidized thioredoxin in the cytoplasm. ribonucleoside-triphosphate reductase (GTP) (EC 1.17.4.2), encoded by ERR1022431.contigs.RAST.CDS.537 or ERR1022431.contigs.RAST.CDS.829.
- dGTP + H2O → Deoxyguanosine + triphosphate(5-) in the cytoplasm. Nucleoside triphosphate tripolyhydrolase (EC 3.1.5.1), encoded by ERR1022431.contigs.RAST.CDS.993.
- AMP + triphosphate(5-) ⇌ ADP + Diphosphate in the cytoplasm. adenylate kinase (Inorganic triphosphate) (EC 2.7.4.3), encoded by ERR1022431.contigs.RAST.CDS.252.
- dUMP + 5,10-Methylenetetrahydrofolate → 7,8-Dihydrofolate + dTMP in the cytoplasm. Thymidylate Synthase (EC 2.1.1.45), encoded by ERR1022431.contigs.RAST.CDS.774.
- ATP + dTMP → ADP + dTDP in the cytoplasm. DTMP Kinase (EC 2.7.4.12, 2.7.4.13, 2.7.4.9), no gene assigned.
- ATP + dTDP ⇌ ADP + dTTP in the cytoplasm. Nucleoside-Diphosphate Kinase (ATP:dTDP) (EC 2.7.4.6), no gene assigned.
- ATP + UMP ⇌ ADP + UDP in the cytoplasm. UMP Kinase (EC 2.7.4.14, 2.7.4.22, 2.7.4.4), no gene assigned.